A KEGG organism pathway
Organism: Acinetobacter sp. BHS4 (Prokaryotes > Bacteria > other Gammaproteobacteria > Acinetobacter)
Projected from a reference pathway through KEGG orthologs, so not all of it need apply to this organism.

Reactions
* 3-Oxo-OPC8-CoA => OPC6-CoA. OPC6-CoA + Acetyl-CoA <=> CoA + 3-Oxo-OPC8-CoA (R07891, EC 2.3.1.16). Catalysed by acetyl-CoA acyltransferase: fadA (KIP84_17070).
* 3-Oxo-OPC6-CoA => OPC4-CoA. OPC4-CoA + Acetyl-CoA <=> CoA + 3-Oxo-OPC6-CoA (R07895, EC 2.3.1.16). Catalysed by acetyl-CoA acyltransferase: fadA.
* 3-Oxo-OPC4-CoA => (+)-7-Isojasmonic acid CoA. (+)-7-Isojasmonic acid CoA + Acetyl-CoA <=> CoA + 3-Oxo-OPC4-CoA (R07899, EC 2.3.1.16). Catalysed by acetyl-CoA acyltransferase: fadA.
* Phosphatidylcholine => (9Z,12Z,15Z)-Octadecatrienoic acid. Phosphatidylcholine + H2O <=> 1-Acyl-sn-glycero-3-phosphocholine + (9Z,12Z,15Z)-Octadecatrienoic acid (R07859, EC 3.1.1.4). Catalysed by phospholipase A1/A2: KIP84_07795.
* Phosphatidylcholine => (9Z,12Z,15Z)-Octadecatrienoic acid. Phosphatidylcholine + H2O <=> 2-Acyl-sn-glycero-3-phosphocholine + (9Z,12Z,15Z)-Octadecatrienoic acid (R07860, EC 3.1.1.32). Catalysed by phospholipase A1/A2: KIP84_07795.

Name of this pathway: alpha-Linolenic acid metabolism - Acinetobacter sp. BHS4
KEGG pathway acie00592
Class: Metabolism > Lipid metabolism
